CDP-diacylglycerol biosynthesis in Rhodopirellula maiorica SM1

Class: Phospholipid metabolism. Proteins placed by automatic annotation (unreviewed entries).

Sub-pathway: CDP-diacylglycerol from sn-glycerol 3-phosphate
Step 3 of 3: phosphatidate cytidylyltransferase (EC 2.7.7.41). Genes: RMSM_02216 (M5RZN3)
  a 1,2-diacyl-sn-glycero-3-phosphate + CTP + H(+) = a CDP-1,2-diacyl-sn-glycerol + diphosphate [RHEA:16229]
